Organism: Cohnella lubricantis. Proteins placed by automatic annotation (unreviewed entries).

Sub-pathway: XMP from xanthine
Step 1 of 1: xanthine phosphoribosyltransferase (EC 2.4.2.22). Genes: xpt (H4Q31_05935, A0A841TEI8)
  XMP + diphosphate = xanthine + 5-phospho-alpha-D-ribose 1-diphosphate [RHEA:10800]

Pathway: XMP biosynthesis via salvage pathway (purine metabolism) in Cohnella lubricantis.
